Gluconeogenesis in Glaciihabitans INWT7

Genome GCF_014217685.1 (Actinomycetota); 2 of 6 orthologous groups present.

- PckG, Phosphoenolpyruvate carboxykinase, GTP-dependent (COG1274; EC 4.1.1.32): F1C58_RS05270 (WP_185203188.1, 619 aa)
  oxaloacetate + GTP = phosphoenolpyruvate + GDP + CO2
- SuhB, Archaeal fructose-1,6-bisphosphatase (COG0483; EC 3.1.3.11): F1C58_RS01485 (WP_185202281.1, 263 aa), F1C58_RS05020 (WP_185203104.1, 270 aa)
  beta-D-fructose 1,6-bisphosphate + H2O = beta-D-fructose 6-phosphate + phosphate
Not found in this genome: PpsA (COG0574), PckA (COG1866), Fbp (COG0158), FbpC (COG3855)
